# Folate biosynthesis - Billgrantia antri
KEGG pathway hsv00790
Organism: Billgrantia antri (Prokaryotes > Bacteria > other Gammaproteobacteria > Billgrantia)
Derived from the reference map by orthology, which does not show that the pathway is active here.
Class: Metabolism > Metabolism of cofactors and vitamins

Molybdenum cofactor biosynthesis, GTP => molybdenum cofactor (module M00880, complete in this genome):
(1) GTP => (8S)-3',8-Cyclo-7,8-dihydroguanosine 5'-triphosphate. GTP + S-Adenosyl-L-methionine + Reduced acceptor <=> (8S)-3',8-Cyclo-7,8-dihydroguanosine 5'-triphosphate + 5'-Deoxyadenosine + L-Methionine + Acceptor (R09394, EC 4.1.99.22). Catalysed by GTP 3',8-cyclase: moaA (HNO53_01130), moaA (HNO53_11395).
(2) (8S)-3',8-Cyclo-7,8-dihydroguanosine 5'-triphosphate => Precursor Z. (8S)-3',8-Cyclo-7,8-dihydroguanosine 5'-triphosphate + H2O <=> Precursor Z + Diphosphate (R11372, EC 4.6.1.17). Catalysed by cyclic pyranopterin monophosphate synthase: moaC (HNO53_11405).
(3) Precursor Z => Molybdopterin. Precursor Z + 2 Thiocarboxy-[sulfur-carrier protein] <=> Molybdopterin + 2 Sulfur-carrier protein (R09395, EC 2.8.1.12). Catalysed by molybdopterin synthase catalytic subunit: moaE (HNO53_11400).
(4) Molybdopterin => Adenylated molybdopterin. ATP + Molybdopterin <=> Diphosphate + Adenylated molybdopterin (R09726, EC 2.7.7.75). Catalysed by molybdopterin adenylyltransferase: moaB (HNO53_01110), moaB (HNO53_10335).
(5) Adenylated molybdopterin => Molybdoenzyme molybdenum cofactor. Adenylated molybdopterin + Molybdate <=> Molybdoenzyme molybdenum cofactor + AMP + H2O (R09735, EC 2.10.1.1). Catalysed by molybdopterin molybdotransferase: HNO53_01115, HNO53_10340.

Tetrahydrofolate biosynthesis, GTP => THF (module M00126, partly present):
(1) GTP => Formamidopyrimidine nucleoside triphosphate. GTP + H2O <=> Formamidopyrimidine nucleoside triphosphate (R00428, EC 3.5.4.16). Catalysed by GTP cyclohydrolase IA: folE (HNO53_13600); GTP cyclohydrolase IB: HNO53_03235.
(2) Formamidopyrimidine nucleoside triphosphate => 2,5-Diaminopyrimidine nucleoside triphosphate. Formamidopyrimidine nucleoside triphosphate + H2O <=> 2,5-Diaminopyrimidine nucleoside triphosphate + Formate (R05046, EC 3.5.4.16). Catalysed by GTP cyclohydrolase IA: folE; GTP cyclohydrolase IB: HNO53_03235.
(3) 2,5-Diaminopyrimidine nucleoside triphosphate <=> 2,5-Diamino-6-(5'-triphosphoryl-3',4'-trihydroxy-2'-oxopentyl)-amino-4-oxopyrimidine (R05048, EC 3.5.4.16). Catalysed by GTP cyclohydrolase IA: folE; GTP cyclohydrolase IB: HNO53_03235.
(4) 2,5-Diamino-6-(5'-triphosphoryl-3',4'-trihydroxy-2'-oxopentyl)-amino-4-oxopyrimidine => 7,8-Dihydroneopterin 3'-triphosphate. 7,8-Dihydroneopterin 3'-triphosphate + H2O <=> 2,5-Diamino-6-(5'-triphosphoryl-3',4'-trihydroxy-2'-oxopentyl)-amino-4-oxopyrimidine (R04639, EC 3.5.4.16). Catalysed by GTP cyclohydrolase IA: folE; GTP cyclohydrolase IB: HNO53_03235.
(5) 7,8-Dihydroneopterin 3'-triphosphate => Dihydroneopterin phosphate. Reaction R04638. No gene is listed for this step.
(6) Dihydroneopterin phosphate => 7,8-Dihydroneopterin. Reaction R04621. No gene is listed for this step.
(7) 7,8-Dihydroneopterin => 6-(Hydroxymethyl)-7,8-dihydropterin. 7,8-Dihydroneopterin <=> Glycolaldehyde + 6-(Hydroxymethyl)-7,8-dihydropterin (R03504, EC 4.1.2.25). Catalysed by 7,8-dihydroneopterin aldolase/epimerase/oxygenase: folB (HNO53_04865).
(8) 6-(Hydroxymethyl)-7,8-dihydropterin => 6-Hydroxymethyl-7,8-dihydropterin diphosphate. ATP + 6-(Hydroxymethyl)-7,8-dihydropterin <=> AMP + 6-Hydroxymethyl-7,8-dihydropterin diphosphate (R03503, EC 2.7.6.3). Catalysed by 2-amino-4-hydroxy-6-hydroxymethyldihydropteridine diphosphokinase: folK (HNO53_04860), folK (HNO53_19910).
(9) From the product of step 7: 6-(Hydroxymethyl)-7,8-dihydropterin => Dihydropteroate. 6-(Hydroxymethyl)-7,8-dihydropterin + 4-Aminobenzoate <=> Dihydropteroate + H2O (R03066, EC 2.5.1.15). Catalysed by dihydropteroate synthase: folP (HNO53_19995).
(10) From the product of step 8: 6-Hydroxymethyl-7,8-dihydropterin diphosphate => Dihydropteroate. 6-Hydroxymethyl-7,8-dihydropterin diphosphate + 4-Aminobenzoate <=> Diphosphate + Dihydropteroate (R03067, EC 2.5.1.15). Catalysed by dihydropteroate synthase: folP.
(11) Dihydropteroate => Dihydrofolate. ATP + Dihydropteroate + L-Glutamate <=> ADP + Orthophosphate + Dihydrofolate (R02237, EC 6.3.2.12, 6.3.2.17). Catalysed by dihydrofolate synthase / folylpolyglutamate synthase: folC (HNO53_13215).
(12) Dihydrofolate <=> Tetrahydrofolate. Tetrahydrofolate + NAD+ <=> Dihydrofolate + NADH + H+ (R00936, EC 1.5.1.3). Catalysed by dihydrofolate reductase: HNO53_15545; dihydromonapterin reductase / dihydrofolate reductase: folM (HNO53_02510). Alternatively: Tetrahydrofolate + NADP+ <=> Dihydrofolate + NADPH + H+ (R00939, EC 1.5.1.3). Catalysed by dihydrofolate reductase: HNO53_15545; dihydromonapterin reductase / dihydrofolate reductase: folM.

PreQ1 biosynthesis, GTP => 7-Aminomethyl-7-deazaguanine (module M00988, partly present):
(1) GTP => Formamidopyrimidine nucleoside triphosphate. Reaction R00428 (folE, HNO53_03235), as in step 1 of module M00126.
(2) Formamidopyrimidine nucleoside triphosphate => 2,5-Diaminopyrimidine nucleoside triphosphate. Reaction R05046 (folE, HNO53_03235), as in step 2 of module M00126.
(3) 2,5-Diaminopyrimidine nucleoside triphosphate => 2,5-Diamino-6-(5'-triphosphoryl-3',4'-trihydroxy-2'-oxopentyl)-amino-4-oxopyrimidine. Reaction R05048 (folE, HNO53_03235), as in step 3 of module M00126.
(4) 2,5-Diamino-6-(5'-triphosphoryl-3',4'-trihydroxy-2'-oxopentyl)-amino-4-oxopyrimidine => 7,8-Dihydroneopterin 3'-triphosphate. Reaction R04639 (folE, HNO53_03235), as in step 4 of module M00126.
(5) 7,8-Dihydroneopterin 3'-triphosphate => 6-Carboxy-5,6,7,8-tetrahydropterin. Reaction R09959. No gene is listed for this step.
(6) 6-Carboxy-5,6,7,8-tetrahydropterin => 7-Carboxy-7-carbaguanine. 6-Carboxy-5,6,7,8-tetrahydropterin <=> 7-Carboxy-7-carbaguanine + Ammonia (R10002, EC 4.3.99.3). Catalysed by 7-carboxy-7-deazaguanine synthase: queE (HNO53_11190).
(7) 7-Carboxy-7-carbaguanine => 7-Cyano-7-carbaguanine. 2 ATP + Ammonia + 7-Carboxy-7-carbaguanine <=> 2 AMP + 2 Diphosphate + 7-Cyano-7-carbaguanine (R09978, EC 6.3.4.20). Catalysed by 7-cyano-7-deazaguanine synthase: queC (HNO53_11185).
(8) 7-Cyano-7-carbaguanine => 7-Aminomethyl-7-carbaguanine. 7-Aminomethyl-7-carbaguanine + 2 NADP+ <=> 7-Cyano-7-carbaguanine + 2 NADPH + 2 H+ (R07605, EC 1.7.1.13). Catalysed by 7-cyano-7-deazaguanine reductase: queF (HNO53_07655).

Further reactions:
  GTP => 2,5-Diamino-6-(5-phospho-D-ribosylamino)pyrimidin-4(3H)-one. GTP + 4 H2O <=> Formate + 2,5-Diamino-6-(5-phospho-D-ribosylamino)pyrimidin-4(3H)-one + 2 Orthophosphate (R00425, EC 3.5.4.25). Catalysed by GTP cyclohydrolase II: ribA (HNO53_00585); 3,4-dihydroxy 2-butanone 4-phosphate synthase / GTP cyclohydrolase II: ribB (HNO53_15800).
  7,8-Dihydroneopterin 3'-triphosphate <=> 7,8-Dihydromonapterin 3'-triphosphate (R11082, EC 5.1.99.7). Catalysed by D-erythro-7,8-dihydroneopterin triphosphate epimerase: folX (HNO53_13595).
  7,8-Dihydroneopterin => 7,8-Dihydroxanthopterin. 7,8-Dihydroneopterin + Oxygen <=> 7,8-Dihydroxanthopterin + Formate + Glycolaldehyde (R11037, EC 1.13.11.81). Catalysed by 7,8-dihydroneopterin aldolase/epimerase/oxygenase: folB.
  7,8-Dihydroneopterin <=> 7,8-Dihydromonapterin (R11073, EC 5.1.99.8). Catalysed by 7,8-dihydroneopterin aldolase/epimerase/oxygenase: folB.
  7,8-Dihydromonapterin => 5,6,7,8-Tetrahydromonapterin. 5,6,7,8-Tetrahydromonapterin + NADP+ <=> 7,8-Dihydromonapterin + NADPH + H+ (R11019, EC 1.5.1.50). Catalysed by dihydromonapterin reductase / dihydrofolate reductase: folM.
  Dihydrofolate <=> Folate. Dihydrofolate + NAD+ <=> Folate + NADH + H+ (R02235, EC 1.5.1.3). Catalysed by dihydrofolate reductase: HNO53_15545.
  Folate => Tetrahydrofolate. Tetrahydrofolate + 2 NAD+ <=> Folate + 2 NADH + 2 H+ (R00937, EC 1.5.1.3). Catalysed by dihydrofolate reductase: HNO53_15545.
  Tetrahydrofolate <=> THF-L-glutamate. ATP + Tetrahydrofolate + L-Glutamate <=> ADP + Orthophosphate + THF-L-glutamate (R00942, EC 6.3.2.17). Catalysed by dihydrofolate synthase / folylpolyglutamate synthase: folC.
  Folate => Tetrahydrofolate. Tetrahydrofolate + 2 NADP+ <=> Folate + 2 NADPH + 2 H+ (R00940, EC 1.5.1.3). Catalysed by dihydrofolate reductase: HNO53_15545.
  Dihydrofolate <=> Folate. Dihydrofolate + NADP+ <=> Folate + NADPH + H+ (R02236, EC 1.5.1.3). Catalysed by dihydrofolate reductase: HNO53_15545.
  Tetrahydrobiopterin => 4a-Hydroxytetrahydrobiopterin. L-Phenylalanine + Tetrahydrobiopterin + Oxygen <=> L-Tyrosine + 4a-Hydroxytetrahydrobiopterin (R07211, EC 1.14.16.1). Catalysed by phenylalanine-4-hydroxylase: HNO53_11760.
  4a-Hydroxytetrahydrobiopterin => Dihydrobiopterin. 4a-Hydroxytetrahydrobiopterin <=> Dihydrobiopterin + H2O (R04734, EC 4.2.1.96). Catalysed by 4a-hydroxytetrahydrobiopterin dehydratase: HNO53_11765.
  7,8-Dihydrobiopterin => Tetrahydrobiopterin. Tetrahydrobiopterin + NADP+ <=> 7,8-Dihydrobiopterin + NADPH + H+ (R11765, EC 1.5.1.3). Catalysed by dihydrofolate reductase: HNO53_15545.
  Molybdoenzyme molybdenum cofactor => Guanylyl molybdenum cofactor. Molybdoenzyme molybdenum cofactor + GTP <=> Guanylyl molybdenum cofactor + Diphosphate (R11581, EC 2.7.7.77). Catalysed by molybdenum cofactor guanylyltransferase: mobA (HNO53_11415).
  Molybdoenzyme molybdenum cofactor => Cytidylyl molybdenum cofactor. Molybdoenzyme molybdenum cofactor + CTP <=> Cytidylyl molybdenum cofactor + Diphosphate (R11582, EC 2.7.7.76). Catalysed by molybdenum cofactor cytidylyltransferase: HNO53_04230, HNO53_05790.
  Chorismate => 4-Amino-4-deoxychorismate. Chorismate + L-Glutamine <=> 4-Amino-4-deoxychorismate + L-Glutamate (R01716, EC 2.6.1.85). Catalysed by para-aminobenzoate synthetase component I: pabB (HNO53_14845).
  4-Amino-4-deoxychorismate => 4-Aminobenzoate. 4-Amino-4-deoxychorismate <=> 4-Aminobenzoate + Pyruvate (R05553, EC 4.1.3.38). Catalysed by 4-amino-4-deoxychorismate lyase: pabC (HNO53_08290).
  THF-polyglutamate <=> THF-polyglutamate. ATP + THF-polyglutamate(n) + L-Glutamate <=> ADP + Orthophosphate + THF-polyglutamate(n+1) (R04241, EC 6.3.2.17). Catalysed by dihydrofolate synthase / folylpolyglutamate synthase: folC.

Modules complete in this genome:
  Molybdenum cofactor biosynthesis, GTP => molybdenum cofactor (M00880)
